Predicted complex CLMP-FXYD1-MLST8-SLC35C1
Organism: Homo sapiens
Complex Portal accession: CPX-17038

Components:
FXYD1 (Phospholemman, UniProt O00168)
SLC35C1 (GDP-fucose transporter 1, UniProt Q96A29)
MLST8 (Target of rapamycin complex subunit LST8, UniProt Q9BVC4)
CLMP (CXADR-like membrane protein, UniProt Q9H6B4)

hu.MAP: huMAP3_12816.1
Evidence: machine learning method evidence used in automatic assertion (ECO:0008004)